phaeogem Laminaria digitata MALE: nicotine degradation III (VPP pathway)
Organism: Laminaria digitata
3 reactions and 8 genes.

reaction | equation | compartment | EC | gene rule | PMID
1.13.11.9-RXN: 2,5-dihydroxypyridine dioxygenase. | 2,5-dihydroxypyridine + dioxygen -> H+ + N-formylmaleamate | cytosol | - | L_digitata_M_contig107982_1_1 | -
RXN-646: Pyrazinamidase | maleamate + H2O -> maleate + ammonium | cytosol | - | (L_digitata_M_contig90849_2_1) or (L_digitata_M_contig145669_1_1) | -
MALEATE-ISOMERASE-RXN: Maleate cis-trans-isomerase | maleate <-> fumarate | cytosol | - | (L_digitata_M_contig120949_1_1) or (L_digitata_M_contig70045_1_1) or (L_digitata_M_contig124734_1_1) or (L_digitata_M_contig117199_2_1) or (L_digitata_M_contig72299_2_1) | -

Genes: L_digitata_M_contig107982_1_1, L_digitata_M_contig120949_1_1, L_digitata_M_contig70045_1_1, L_digitata_M_contig124734_1_1, L_digitata_M_contig117199_2_1, L_digitata_M_contig72299_2_1, L_digitata_M_contig90849_2_1, L_digitata_M_contig145669_1_1